CDP-diacylglycerol biosynthesis in Micromonospora craterilacus

Class: Phospholipid metabolism. Proteins placed by automatic annotation (unreviewed entries).

Sub-pathway: CDP-diacylglycerol from sn-glycerol 3-phosphate
Step 3 of 3: phosphatidate cytidylyltransferase (EC 2.7.7.41). Genes: C1I95_26390 (A0A2W2DJR1)
  a 1,2-diacyl-sn-glycero-3-phosphate + CTP + H(+) = a CDP-1,2-diacyl-sn-glycerol + diphosphate [RHEA:16229]
